Citric acid cycle in Methanobrevibacter smithii ATCC 35061
Subsystem of AGORA2 Methanobrevibacter smithii ATCC 35061, a genome-scale metabolic model of Methanobrevibacter smithii ATCC 35061, version 2.01. It holds 12 reactions and 18 genes.
Reactions are grouped by the subsystem they have in other AGORA2 strains.

1. Aconitase (ACONT), EC 4.2.1.3
   Citrate <=> Isocitrate  (cytoplasm)
   Genes: 420247.6.1130_4.peg
   Rhea 10339; KEGG R01324; MetaNetX MNXR95384

2. Oxaloacetate synthase, reversible (OAASr), EC 2.3.3.1, 2.3.3.3, 4.1.3.7
   Citrate + Coenzyme A + proton <=> Acetyl-CoA + Water + Oxaloacetate  (cytoplasm)
   Genes: 420247.6.434.peg
   MetaNetX MNXR1298

3. Malate Dehydrogenase (MDH), EC 1.1.1.299, 1.1.1.37
   L-malate + Nicotinamide adenine dinucleotide <=> proton + Nicotinamide adenine dinucleotide - reduced + Oxaloacetate  (cytoplasm)
   Genes: 420247.6.1018_38.peg
   Rhea 21435; KEGG R00342; MetaNetX MNXR101439

4. phosphoenolpyruvate carboxykinase (PPCKr), EC 4.1.1.49
   ATP + Oxaloacetate <=> ADP + Carbon dioxide + Phosphoenolpyruvate  (cytoplasm)
   MetaNetX MNXR4383

5. pyruvate carboxylase (PC), EC 6.4.1.1
   ATP + Bicarbonate + Pyruvate => ADP + proton + Oxaloacetate + hydrogenphosphate  (cytoplasm)
   Genes: peg.761 or peg.935
   MetaNetX MNXR4112

6. succinate dehyrdogenase (SUCD4), EC 1.3.99.1
   Flavin adenine dinucleotide reduced + Ubiquinone-8 <=> Flavin adenine dinucleotide oxidized + Ubiquinol-8  (cytoplasm)
   MetaNetX MNXR84240

7. fumarate reductase (FRD7), EC 1.3.99.1
   Fumarate + Ubiquinol-8 => Ubiquinone-8 + Succinate  (cytoplasm)

8. succinate dehydrogenase (SUCD1i)
   Flavin adenine dinucleotide oxidized + Succinate => Flavin adenine dinucleotide reduced + Fumarate  (cytoplasm)

9. Fumarase (FUM), EC 4.2.1.2
   Fumarate + Water <=> L-malate  (cytoplasm)
   Genes: 420247.6.peg.435 or 420247.6.peg.547 or 420247.6.peg.749 or 420247.6.peg.907
   Rhea 12463; KEGG R01082; MetaNetX MNXR99705

10. succinate dehydrogenase (irreversible) (menaquinone8) (SUCDimq)
   Menaquinone 8 + Succinate => Fumarate + Menaquinol 8  (cytoplasm)
   Genes: 420247.6.peg.1233 and 420247.6.peg.383

11. succinyl-CoA synthetase (ADP-forming) (SUCOAS), EC 6.2.1.5
   ATP + Coenzyme A + Succinate <=> ADP + hydrogenphosphate + Succinyl-CoA  (cytoplasm)
   Genes: 420247.6.221_20.peg or 420247.6.902_21.peg
   MetaNetX MNXR4958

12. 2-oxoglutarate synthase (rev) (OOR2r), EC 1.2.7.3
   Carbon dioxide + Reduced ferredoxin + Succinyl-CoA <=> 2-Oxoglutarate + Coenzyme A + Oxidized ferredoxin + proton  (cytoplasm)
   Genes: (420247.6.peg.323 and 420247.6.peg.324) or (420247.6.peg.903 and 420247.6.peg.904 and 420247.6.peg.905)
   MetaNetX MNXR84838

Genes: 420247.6.1130_4.peg, 420247.6.peg.435, 420247.6.peg.547, 420247.6.peg.749, 420247.6.peg.907, 420247.6.1018_38.peg, 420247.6.434.peg, 420247.6.peg.323, 420247.6.peg.324, 420247.6.peg.903, 420247.6.peg.904, 420247.6.peg.905, peg.761, peg.935, 420247.6.peg.1233, 420247.6.peg.383, 420247.6.221_20.peg, 420247.6.902_21.peg